Pathway: Glycerolipid metabolism - Corynebacterium rouxii
KEGG pathway crf00561
Organism: Corynebacterium rouxii (Prokaryotes > Bacteria > Actinomycetota > Corynebacterium)
Projected from a reference pathway through KEGG orthologs, so not all of it need apply to this organism.
Only part of this genome's gene assignments is listed here.
Class: Metabolism > Lipid metabolism

## Reactions
- 1-Acyl-sn-glycerol 3-phosphate => Phosphatidate. Phosphatidate + CoA <=> 1-Acyl-sn-glycerol 3-phosphate + Acyl-CoA (R02241, EC 2.3.1.51). Catalysed by 1-acyl-sn-glycerol-3-phosphate acyltransferase: FRC0190_01642.
- 1,2-Diacyl-sn-glycerol => Triacylglycerol. Triacylglycerol + CoA <=> 1,2-Diacyl-sn-glycerol + Acyl-CoA (R02251, EC 2.3.1.20). Catalysed by diacylglycerol O-acyltransferase / trehalose O-mycolyltransferase / mycolyltransferase Ag85: FRC0190_02235.
- sn-Glycerol 3-phosphate => Glycerol. sn-Glycerol 3-phosphate + H2O <=> Glycerol + Orthophosphate (R00841, EC 3.1.3.21). Catalysed by glycerol-1-phosphatase: FRC0190_01154.
- Glycerol => sn-Glycerol 3-phosphate. ATP + Glycerol <=> ADP + sn-Glycerol 3-phosphate (R00847, EC 2.7.1.30). Catalysed by glycerol kinase: glpK (FRC0190_02261).
- D-Glycerate => 2-Phospho-D-glycerate. D-Glycerate + ATP <=> 2-Phospho-D-glycerate + ADP (R08572, EC 2.7.1.165). Catalysed by glycerate 2-kinase: FRC0190_01572.
